16S rRNA modification in Paraoerskovia sediminicola NBRC 108565

Genome GCF_030296575.1 (Actinomycetota); 9 of 16 orthologous groups present.

- RsmA, 16S rRNA A1518 and A1519 N6-dimethyltransferase RsmA/KsgA/DIM1 (COG0030; EC 2.1.1.182): QUE47_RS09855 (WP_286217145.1, 298 aa)
- RsmB, 16S rRNA C967 or C1407 C5-methylase, RsmB/RsmF family (COG0144; EC 2.1.1.176): QUE47_RS14320 (WP_286217834.1, 551 aa)
- RsmC, 16S rRNA G1207 or 23S rRNA G1835 methylase RsmC/RlmG (COG2813; EC 2.1.1.172;EC 2.1.1.174): QUE47_RS10145 (WP_286217194.1, 404 aa), QUE47_RS15315 (WP_286217984.1, 236 aa)
- RsmD, 16S rRNA G966 N2-methylase RsmD (COG0742; EC 2.1.1.171): QUE47_RS11680 (WP_286217427.1, 202 aa)
- RsmE, 16S rRNA U1498 N3-methylase RsmE (COG1385; EC 2.1.1.193): QUE47_RS12170 (WP_286217507.1, 268 aa)
- RsmG, 16S rRNA G527 N7-methylase RsmG (COG0357; EC 2.1.1.170): QUE47_RS06660 (WP_286219102.1, 227 aa)
- RimM, 16S rRNA maturation factor RimM (COG0806): QUE47_RS15665 (WP_286218038.1, 191 aa)
- RsuA, 16S rRNA U516 or 23S rRNA U2605 pseudouridylate synthase RsuA (COG1187; EC 5.4.99.19): QUE47_RS13995 (WP_286217784.1, 319 aa)
- YbeY, 16S rRNA maturation RNase YbeY (COG0319): QUE47_RS12185 (WP_286217510.1, 150 aa)
Not found in this genome: RmsH (COG0275), RsmI (COG0313), IMP4 (COG2136), Nop10 (COG2260), Tsr3 (COG2042), GAR1 (COG3277), RlmE (COG0293)
